4 hydroxyphenylacetate catabolism in Deferrisoma camini S3R1
Subsystem of EMBL GEMs Deferrisoma camini S3R1, a genome-scale metabolic model of Deferrisoma camini S3R1. It holds 5 reactions and 1 gene.
The model file names no subsystems; reactions are grouped by the subsystem or pathway that their identifiers have in BiGG, VMH, KEGG or MetaCyc, so a group may be only a fragment of its pathway.

- H+ + NADH + O2 + 4-Hydroxyphenylacetate => H2O + NAD+ + 3-4-Dihydroxyphenylacetate in the cytosol. 4 hydroxyphenylacetate 3 monooxygenase nadh (EC 1.14.14.9), no gene assigned.
- O2 + 3-4-Dihydroxyphenylacetate => H+ + 2-Hydroxy-5-carboxymethylmuconate-Semialdehyde in the cytosol. 3 4 dihydroxyphenylacetate 2 3 dioxygenase (EC 1.13.11.15), no gene assigned.
- H2O + NAD+ + 2-Hydroxy-5-carboxymethylmuconate-Semialdehyde => 2 H+ + NADH + 5-Carboxymethyl-2-hydroxymuconate in the cytosol. 4 carboxy 2 hydroxymuconate 6 semialdehyde dehydrogenase (EC 1.2.1.60), no gene assigned.
- 5-Carboxymethyl-2-hydroxymuconate => 5-Carboxy-2-oxohept-3-enedioate in the cytosol. 5 carboxymethyl 2 hydroxymuconate delta isomerase (EC 5.3.3.10), no gene assigned.
- H+ + 5-Carboxy-2-oxohept-3-enedioate => CO2 + 2-Hydroxyhepta-2-4-dienedioate in the cytosol. 5 carboxy 2 oxohept 3 enedioate decarboxylation, encoded by WP_025323793.1.